Thiamine diphosphate biosynthesis in Acidilobus saccharovorans 345-15

Class: Cofactor biosynthesis. Proteins placed by automatic annotation (unreviewed entries).

Sub-pathway: thiamine diphosphate from thiamine phosphate
Step 1 of 1: thiamine-phosphate kinase (EC 2.7.4.16). Genes: thiL (ASAC_1266, D9Q2Y3)
  thiamine phosphate + ATP = thiamine diphosphate + ADP [RHEA:15913]

Not placed at a step:
Member: tRNA uracil 4-sulfurtransferase (EC 2.8.1.4). Genes: thiI (ASAC_0618, D9Q137)
  [ThiI sulfur-carrier protein]-S-sulfanyl-L-cysteine + a uridine in tRNA + 2 reduced [2Fe-2S]-[ferredoxin] + ATP + H(+) = [ThiI sulfur-carrier protein]-L-cysteine + a 4-thiouridine in tRNA + 2 oxidized [2Fe-2S]-[ferredoxin] + AMP + diphosphate [RHEA:24176]
  [ThiS sulfur-carrier protein]-C-terminal Gly-Gly-AMP + S-sulfanyl-L-cysteinyl-[cysteine desulfurase] + AH2 = [ThiS sulfur-carrier protein]-C-terminal-Gly-aminoethanethioate + L-cysteinyl-[cysteine desulfurase] + A + AMP + 2 H(+) [RHEA:43340]
